Membrane Lipid Metabolism in Frateuria terrea CGMCC 1 7053
Subsystem of EMBL GEMs Frateuria terrea CGMCC 1 7053, a genome-scale metabolic model of Frateuria terrea CGMCC 1 7053. It holds 56 reactions and 26 genes.
The model file names no subsystems; reactions are grouped by the subsystem or pathway that their identifiers have in BiGG, VMH, KEGG or MetaCyc, so a group may be only a fragment of its pathway.

- Butanoyl-CoA + FAD <=> Crotonoyl-CoA + FADH2 in the cytosol. Acyl-CoA dehydrogenase (butanoyl-CoA) (EC 1.3.99.3), encoded by WP_091334131.1 or WP_091336717.1 or WP_091339101.1 or WP_091339396.1.
- (S)-3-Hydroxybutanoyl-CoA <=> Crotonoyl-CoA + H2O in the cytosol. 3-hydroxyacyl-CoA dehydratase (3-hydroxybutanoyl-CoA) (EC 4.2.1.55), encoded by WP_091336949.1 or WP_091340650.1.
- FAD + Hexanoyl-CoA (n-C6:0CoA) <=> FADH2 + Trans-Hex-2-enoyl-CoA in the cytosol. Acyl-CoA dehydrogenase (hexanoyl-CoA) (EC 1.3.99.3), encoded by WP_091334131.1 or WP_091336717.1 or WP_091339101.1 or WP_091339396.1.
- (S)-3-Hydroxyhexanoyl-CoA <=> H2O + Trans-Hex-2-enoyl-CoA in the cytosol. 3-hydroxyacyl-CoA dehydratase (3-hydroxyhexanoyl-CoA) (EC 4.2.1.74), encoded by WP_091336949.1 or WP_091340650.1.
- FAD + Octanoyl-CoA (n-C8:0CoA) <=> FADH2 + Trans-Oct-2-enoyl-CoA in the cytosol. Acyl-CoA dehydrogenase (octanoyl-CoA) (EC 1.3.99.3), encoded by WP_091334131.1 or WP_091336717.1 or WP_091339101.1 or WP_091339396.1.
- (S)-3-Hydroxyoctanoyl-CoA <=> H2O + Trans-Oct-2-enoyl-CoA in the cytosol. 3-hydroxyacyl-CoA dehydratase (3-hydroxyoctanoyl-CoA) (EC 4.2.1.74), encoded by WP_091336949.1 or WP_091340650.1.
- Dodecanoyl-CoA (n-C12:0CoA) + FAD => Trans-Dodec-2-enoyl-CoA + FADH2 in the cytosol. Acyl-CoA dehydrogenase (dodecanoyl-CoA) (EC 1.3.99.3), encoded by WP_091334131.1 or WP_091336717.1 or WP_091339101.1 or WP_091339396.1.
- (S)-3-Hydroxydodecanoyl-CoA <=> Trans-Dodec-2-enoyl-CoA + H2O in the cytosol. 3-hydroxyacyl-CoA dehydratase (3-hydroxydodecanoyl-CoA) (EC 4.2.1.74), encoded by WP_091336949.1 or WP_091340650.1.
- FAD + Tetradecanoyl-CoA (n-C14:0CoA) <=> FADH2 + Trans-Tetradec-2-enoyl-CoA in the cytosol. Acyl-CoA dehydrogenase (tetradecanoyl-CoA) (EC 1.3.99.3), encoded by WP_091334131.1 or WP_091336717.1 or WP_091339101.1 or WP_091339396.1.
- Tetradecenoyl-CoA (n-C14:1CoA) <=> Trans-Tetradec-2-enoyl-CoA in the cytosol. 3-cis-2-trans-enoyl-CoA isomerase (EC 5.3.3.8), encoded by WP_091336949.1 or WP_091339163.1.
- (S)-3-Hydroxytetradecanoyl-CoA <=> H2O + Trans-Tetradec-2-enoyl-CoA in the cytosol. 3-hydroxyacyl-CoA dehydratase (3-hydroxytetradecanoyl-CoA) (EC 4.2.1.74), encoded by WP_091336949.1 or WP_091340650.1.
- FAD + Stearoyl-CoA (n-C18:0CoA) <=> FADH2 + Trans-Octadec-2-enoyl-CoA in the cytosol. Acyl-CoA dehydrogenase (octadecanoyl-CoA), encoded by WP_091334131.1 or WP_091336717.1 or WP_091339101.1 or WP_091339396.1.
- Octadecenoyl-CoA (n-C18:1CoA) <=> Trans-Octadec-2-enoyl-CoA in the cytosol. 3-cis-2-trans-enoyl-CoA isomerase (EC 5.3.3.8), encoded by WP_091336949.1 or WP_091339163.1.
- (S)-3-Hydroxyoctadecanoyl-CoA <=> H2O + Trans-Octadec-2-enoyl-CoA in the cytosol. 3-hydroxyacyl-CoA dehydratase (3-hydroxyoctadecanoyl-CoA) (EC 4.2.1.134), encoded by WP_091336949.1 or WP_091340650.1.
- Hexadecenoyl-CoA (n-C16:1CoA) <=> Trans-Hexadec-2-enoyl-CoA in the cytosol. 3-cis-2-trans-enoyl-CoA isomerase (EC 5.3.3.8), encoded by WP_091336949.1 or WP_091339163.1.
- FAD + Palmitoyl-CoA (n-C16:0CoA) <=> FADH2 + Trans-Hexadec-2-enoyl-CoA in the cytosol. Acyl-CoA dehydrogenase (hexadecanoyl-CoA) (EC 1.3.99.3), encoded by WP_091334131.1 or WP_091336717.1 or WP_091339101.1 or WP_091339396.1.
- (S)-3-Hydroxyhexadecanoyl-CoA <=> H2O + Trans-Hexadec-2-enoyl-CoA in the cytosol. 3-hydroxyacyl-CoA dehydratase (3-hydroxyhexadecanoyl-CoA) (EC 4.2.1.74), encoded by WP_091336949.1 or WP_091340650.1.
- 2 Acetyl-CoA <=> Acetoacetyl-CoA + CoA in the cytosol. Acetyl-CoA C-acetyltransferase (EC 2.3.1.9), encoded by WP_091333608.1 or WP_091335517.1 or WP_091335927.1.
- Acetoacetyl-CoA + H+ + NADH <=> (S)-3-Hydroxybutanoyl-CoA + NAD+ in the cytosol. 3-hydroxyacyl-CoA dehydrogenase (acetoacetyl-CoA) (EC 1.1.1.35), encoded by WP_091340650.1.
- (S)-3-Hydroxybutanoyl-CoA + NAD+ => Acetoacetyl-CoA + H+ + NADH in the cytosol. 3-hydroxyacyl-CoA dehydrogenase (acetoacetyl-CoA) (EC 1.1.1.35), encoded by WP_091333079.1 or WP_091339163.1 or WP_091340650.1.
- Acetoacetyl-CoA + CoA => 2 Acetyl-CoA in the cytosol. 3-ketoacyl-CoA thiolase (EC 2.3.1.9), encoded by WP_091333608.1 or WP_091335517.1.
- Acetyl-CoA + Butanoyl-CoA <=> 3-Oxohexanoyl-CoA + CoA in the cytosol. Acetyl-CoA C-acyltransferase (butanoyl-CoA) (r) (EC 2.3.1.9), encoded by WP_091333608.1 or WP_091335517.1 or WP_091335927.1.
- 3-Oxohexanoyl-CoA + H+ + NADH <=> (S)-3-Hydroxyhexanoyl-CoA + NAD+ in the cytosol. 3-hydroxyacyl-CoA dehydrogenase (3-oxohexanoyl-CoA) (EC 1.1.1.35), encoded by WP_091335928.1 or WP_091340650.1.
- (S)-3-Hydroxyhexanoyl-CoA + NAD+ => 3-Oxohexanoyl-CoA + H+ + NADH in the cytosol. 3-hydroxyacyl-CoA dehydrogenase (3-oxohexanoyl-CoA) (EC 1.1.1.35), encoded by WP_091333079.1 or WP_091339163.1 or WP_091340650.1.
- Acetyl-CoA + Hexanoyl-CoA (n-C6:0CoA) <=> 3-Oxooctanoyl-CoA + CoA in the cytosol. Acetyl-CoA C-acyltransferase (hexanoyl-CoA) (r) (EC 2.3.1.9), encoded by WP_091333608.1 or WP_091335517.1 or WP_091335927.1.
- 3-Oxooctanoyl-CoA + H+ + NADH <=> (S)-3-Hydroxyoctanoyl-CoA + NAD+ in the cytosol. 3-hydroxyacyl-CoA dehydrogenase (3-oxooctanoyl-CoA) (EC 1.1.1.35), encoded by WP_091335928.1 or WP_091340650.1.
- (S)-3-Hydroxyoctanoyl-CoA + NAD+ => 3-Oxooctanoyl-CoA + H+ + NADH in the cytosol. 3-hydroxyacyl-CoA dehydrogenase (3-oxooctanoyl-CoA) (EC 1.1.1.35), encoded by WP_091333079.1 or WP_091339163.1 or WP_091340650.1.
- Acetyl-CoA + Octanoyl-CoA (n-C8:0CoA) <=> 3-Oxodecanoyl-CoA + CoA in the cytosol. Acetyl-CoA C-acyltransferase (octanoyl-CoA) (r) (EC 2.3.1.9), encoded by WP_091333608.1 or WP_091335517.1 or WP_091335927.1.
- 3-Oxodecanoyl-CoA + H+ + NADH <=> (S)-3-Hydroxydecanoyl-CoA + NAD+ in the cytosol. 3-hydroxyacyl-CoA dehydrogenase (3-oxodecanoyl-CoA) (EC 1.1.1.35), encoded by WP_091335928.1 or WP_091340650.1.
- (S)-3-Hydroxydecanoyl-CoA <=> Trans-Dec-2-enoyl-CoA + H2O in the cytosol. 3-hydroxyacyl-CoA dehydratase (3-hydroxydecanoyl-CoA) (EC 4.2.1.74), encoded by WP_091336949.1 or WP_091340650.1.
- Decanoyl-CoA (n-C10:0CoA) + FAD <=> Trans-Dec-2-enoyl-CoA + FADH2 in the cytosol. Acyl-CoA dehydrogenase (decanoyl-CoA) (EC 1.3.99.3), encoded by WP_091334131.1 or WP_091336717.1 or WP_091339101.1 or WP_091339396.1.
- (S)-3-Hydroxydecanoyl-CoA + NAD+ => 3-Oxodecanoyl-CoA + H+ + NADH in the cytosol. 3-hydroxyacyl-CoA dehydrogenase (3-oxodecanoyl-CoA) (EC 1.1.1.35), encoded by WP_091333079.1 or WP_091339163.1 or WP_091340650.1.
- Acetyl-CoA + Dodecanoyl-CoA (n-C12:0CoA) <=> 3-Oxotetradecanoyl-CoA + CoA in the cytosol. Acetyl-CoA C-acyltransferase (dodecanoyl-CoA) (r) (EC 2.3.1.9), encoded by WP_091333608.1 or WP_091335517.1 or WP_091335927.1.
- 3-Oxotetradecanoyl-CoA + H+ + NADH <=> (S)-3-Hydroxytetradecanoyl-CoA + NAD+ in the cytosol. 3-hydroxyacyl-CoA dehydrogenase (3-oxotetradecanoyl-CoA) (EC 1.1.1.35), encoded by WP_091335928.1 or WP_091340650.1.
- (S)-3-Hydroxytetradecanoyl-CoA + NAD+ => 3-Oxotetradecanoyl-CoA + H+ + NADH in the cytosol. 3-hydroxyacyl-CoA dehydrogenase (3-oxotetradecanoyl-CoA) (EC 1.1.1.35), encoded by WP_091333079.1 or WP_091339163.1 or WP_091340650.1.
- Acetyl-CoA + Tetradecanoyl-CoA (n-C14:0CoA) <=> 3-Oxohexadecanoyl-CoA + CoA in the cytosol. Acetyl-CoA C-acyltransferase (tetradecanoyl-CoA) (r) (EC 2.3.1.9), encoded by WP_091333608.1 or WP_091335517.1 or WP_091335927.1.
- 3-Oxohexadecanoyl-CoA + H+ + NADH <=> (S)-3-Hydroxyhexadecanoyl-CoA + NAD+ in the cytosol. 3-hydroxyacyl-CoA dehydrogenase (3-oxohexadecanoyl-CoA) (EC 1.1.1.35), encoded by WP_091335928.1 or WP_091340650.1.
- (S)-3-Hydroxyhexadecanoyl-CoA + NAD+ => 3-Oxohexadecanoyl-CoA + H+ + NADH in the cytosol. 3-hydroxyacyl-CoA dehydrogenase (3-oxohexadecanoyl-CoA) (EC 1.1.1.35), encoded by WP_091333079.1 or WP_091339163.1 or WP_091340650.1.
- 3-Oxooctadecanoyl-CoA + CoA <=> Acetyl-CoA + Palmitoyl-CoA (n-C16:0CoA) in the cytosol. Acetyl-CoA acyltransferase (hexadecanoyl-CoA), (r), encoded by WP_091333608.1 or WP_091335517.1.
- Acetyl-CoA + ATP + Bicarbonate => ADP + H+ + Malonyl-CoA + Phosphate in the cytosol. Acetyl-CoA carboxylase (EC 6.4.1.2), encoded by WP_091332861.1 and WP_091334019.1 and WP_091337617.1 and WP_091337619.1.
- Acyl carrier protein + Malonyl-CoA <=> CoA + Malonyl-[acyl-carrier protein] in the cytosol. Malonyl-CoA-ACP transacylase (EC 2.3.1.86), encoded by WP_091336638.1 or (WP_091336635.1 and WP_091336638.1).
- Acetoacetyl-ACP + 14 H+ + 4 Malonyl-[acyl-carrier protein] + 10 NADPH => 4 Acyl carrier protein + 4 CO2 + Dodecanoyl-ACP (n-C12:0ACP) + 5 H2O + 10 NADP+ in the cytosol. Fatty acid biosynthesis (n-C12:0), encoded by WP_091334007.1 and WP_091336266.1 and WP_091336637.1 and WP_091337446.1.
- Acyl carrier protein + Acetyl-CoA <=> Acetyl-ACP + CoA in the cytosol. Acetyl-CoA ACP transacylase (EC 2.3.1.86), encoded by WP_091333349.1 or WP_091336640.1 or WP_091338404.1 or (WP_091336635.1 and WP_091336640.1).
- Acetyl-ACP + H+ + Malonyl-[acyl-carrier protein] => Acyl carrier protein + Acetoacetyl-ACP + CO2 in the cytosol. Beta-ketoacyl-ACP synthase (EC 2.3.1.86), encoded by WP_091333349.1 or WP_091336640.1 or WP_091337446.1 or WP_091338404.1.
- Acetoacetyl-ACP + 17 H+ + 5 Malonyl-[acyl-carrier protein] + 12 NADPH => 5 Acyl carrier protein + 5 CO2 + 6 H2O + Myristoyl-ACP (n-C14:0ACP) + 12 NADP+ in the cytosol. Fatty acid biosynthesis (n-C14:0), encoded by WP_091334007.1 and WP_091336266.1 and WP_091336637.1 and WP_091337446.1.
- Acetoacetyl-ACP + 20 H+ + 6 Malonyl-[acyl-carrier protein] + 14 NADPH => 6 Acyl carrier protein + 6 CO2 + 7 H2O + 14 NADP+ + Palmitoyl-ACP (n-C16:0ACP) in the cytosol. Fatty acid biosynthesis (n-C16:0), encoded by WP_091334007.1 and WP_091336266.1 and WP_091336637.1 and WP_091337446.1.
- Dodecanoyl-ACP (n-C12:0ACP) + 2 H+ + Malonyl-[acyl-carrier protein] + NADPH => (R)-3-Hydroxytetradecanoyl-[acyl-carrier protein] + Acyl carrier protein + CO2 + NADP+ in the cytosol. 3-hydroxy-myristoyl-ACP synthesis, encoded by WP_091336637.1 and WP_091337446.1.
- Acetyl-CoA + H+ + Malonyl-[acyl-carrier protein] => Acetoacetyl-ACP + CO2 + CoA in the cytosol. Beta-ketoacyl-ACP synthase (2) (EC 2.3.1.180), encoded by WP_091333349.1 or WP_091336640.1 or WP_091338404.1.
- H+ + Malonyl-[acyl-carrier protein] => Acetyl-ACP + CO2 in the cytosol. Malonyl-ACP decarboxylase (EC 4.1.1.87), encoded by WP_091333349.1 or WP_091336640.1 or WP_091338404.1.
- 3-Oxododecanoyl-CoA + CoA => Acetyl-CoA + Decanoyl-CoA (n-C10:0CoA) in the cytosol. Acetyl-CoA C-acyltransferase (decanoyl-CoA) (r) (EC 2.3.1.9), encoded by WP_091333608.1 or WP_091335517.1 or WP_091335927.1.
- H2O + 0.02 CDPdiacylglycerol (E coli) => CMP + 2 H+ + 0.02 Phosphatidate (E.coli) in the cytosol. CDP-Diacylglycerol pyrophostatase (Ecoli), no gene assigned.
- CTP + H+ + 0.02 Phosphatidate (E.coli) <=> Diphosphate + 0.02 CDPdiacylglycerol (E coli) in the cytosol. CDP-Diacylglycerol synthetase (Ecoli), encoded by WP_091333998.1.
- 3-Oxododecanoyl-CoA + H+ + NADH <=> (S)-3-Hydroxydodecanoyl-CoA + NAD+ in the cytosol. 3-hydroxyacyl-CoA dehydrogenase (3-oxododecanoyl-CoA) (EC 1.1.1.35), encoded by WP_091335928.1 or WP_091340650.1.
- (S)-3-Hydroxydodecanoyl-CoA + NAD+ => 3-Oxododecanoyl-CoA + H+ + NADH in the cytosol. 3-hydroxyacyl-CoA dehydrogenase (3-oxododecanoyl-CoA) (EC 1.1.1.35), encoded by WP_091333079.1 or WP_091339163.1 or WP_091340650.1.
- 3-Oxooctadecanoyl-CoA + H+ + NADH <=> (S)-3-Hydroxyoctadecanoyl-CoA + NAD+ in the cytosol. 3-hydroxyacyl-CoA dehydrogenase (3-oxooctadecanoyl-CoA), peroxisomal (EC 1.1.1.35), encoded by WP_091340650.1.
- (S)-3-Hydroxyoctadecanoyl-CoA + NAD+ => 3-Oxooctadecanoyl-CoA + H+ + NADH in the cytosol. 3-hydroxyacyl-CoA dehydrogenase (3-oxooctadecanoyl-CoA) (EC 1.1.1.35), encoded by WP_091339163.1 or WP_091340650.1.